AGORA2 Kluyvera georgiana ATCC 51603: Reactions with no subsystem
Organism: Kluyvera georgiana ATCC 51603
1 reaction.

reaction | equation | compartment | EC | gene rule | PMID
bio1 | 0.0079397 10-Formyltetrahydrofolate + 0.0079397 2-Demethylmenaquinone 8 + 0.0079397 5-Methyltetrahydrofolate + 0.0079397 acyl carrier protein + 0.0018061 Peptidoglycan polymer (n subunits) + 0.0079397 Adenosylcobalamin + 0.26756 L-alanine + 0.0079397 S-Adenosyl-L-methionine + 0.1934 L-arginine + 0.14833 L-asparagine + 0.14833 L-aspartate + 41.2914 ATP + 0.0079397 calcium(2+) + 0.0079397 Chloride + 0.0085871 cardiolipin (tetraoctadecanoyl, n-C18:0) + 0.0085871 cardiolipin (14-methyl-hexadecanoyl, anteiso-C17) + 0.0085871 cardiolipin (15-methyl-hexadecanoyl, iso-C17) + 0.0079397 Coenzyme A + 0.0079397 Co2+ + 0.025039 core oligosaccharide lipid A + 0.026124 CTP + 0.0079397 Cu2+ + 0.056954 L-cysteine + 0.012227 dATP + 0.014645 dCTP + 0.014645 dGTP + DNA replication + 0.012227 dTTP + 0.0079397 Flavin adenine dinucleotide oxidized + 0.0079397 Fe2+ + 0.0079397 Fe3+ + 0.261 L-glutamine + 0.261 L-glutamate + 0.40933 Glycine + 0.0079397 Reduced glutathione + 0.042403 GTP + 41.257 proton + 0.081948 L-histidine + 0.27043 L-isoleucine + 0.0079397 potassium + 0.02504 KDO(2)-lipid IV(A) with laurate + 0.34746 L-leucine + 0.3237 L-lysine + 0.1135 L-methionine + 0.0079397 magnesium + 0.0079397 Mn2+ + 0.0079397 Menaquinone 8 + 0.0079397 Nicotinamide adenine dinucleotide + 0.0079397 Nicotinamide adenine dinucleotide phosphate + 0.0085871 phosphatidylethanolamine (dioctadecanoyl, n-C18:0) + 0.0085871 Phosphatidylethanolamine (14-methyl-hexadecanoyl, anteiso-C17) + 0.0085871 Phosphatidylethanolamine (15-methyl-hexadecanoyl, iso-C17) + 0.0085871 Phosphatidylglycerol (dioctadecanoyl, n-C18:0) + 0.0085871 Phosphatidylglycerol (14-methyl-hexadecanoyl, anteiso-C17) + 0.0085871 Phosphatidylglycerol (15-methyl-hexadecanoyl, iso-C17) + 0.17619 L-phenylalanine + 0.0079397 Protoheme + 0.16103 L-proline + Protein biosynthesis + 0.0079397 Putrescine + 0.0079397 Pyridoxal 5-phosphate + 0.0079397 Ubiquinone-8 + 0.0079397 Riboflavin + RNA transcription + 0.21675 L-serine + 0.0079397 Siroheme + 0.0079397 sulfate + 0.0079397 Spermidine + 0.0079397 5,6,7,8-Tetrahydrofolate + 0.0079397 Thiamine diphosphate + 0.18684 L-threonine + 0.054496 L-tryptophan + 0.11104 L-tyrosine + 0.0018061 Undecaprenyl diphosphate + 0.028225 UTP + 0.30772 L-valine + 0.0079397 Zinc => 0.0072242 Peptidoglycan polymer (n-1 subunits) + 41.257 ADP + 0.0079397 apoprotein + Produced biomass + 0.0079397 Cobinamide + 0.0079397 5,6-Dimethylbenzimidazole + 45.354 Water + 41.2491 hydrogenphosphate + 0.18489 Diphosphate | cytoplasm | - | - | -